IMP biosynthesis via de novo pathway in Penicillium roqueforti FM164

Class: Purine metabolism. Proteins placed by automatic annotation (unreviewed entries).

Sub-pathway: 5-amino-1-(5-phospho-D-ribosyl)imidazole from N(2)-formyl-N(1)-(5-phospho-D-ribosyl)glycinamide
Step 1 of 2: phosphoribosylformylglycinamidine synthase (EC 6.3.5.3). Genes: ADE6 (PROQFM164_S01g003177, W6PZA9)
  N(2)-formyl-N(1)-(5-phospho-beta-D-ribosyl)glycinamide + L-glutamine + ATP + H2O = 2-formamido-N(1)-(5-O-phospho-beta-D-ribosyl)acetamidine + L-glutamate + ADP + phosphate + H(+) [RHEA:17129]
Step 2 of 2: phosphoribosylformylglycinamidine cyclo-ligase (EC 6.3.3.1); phosphoribosylamine--glycine ligase (EC 6.3.4.13). Genes: ADE1 (PROQFM164_S06g000495, W6QL17)
  2-formamido-N(1)-(5-O-phospho-beta-D-ribosyl)acetamidine + ATP = 5-amino-1-(5-phospho-beta-D-ribosyl)imidazole + ADP + phosphate + H(+) [RHEA:23032]
  5-phospho-beta-D-ribosylamine + glycine + ATP = N(1)-(5-phospho-beta-D-ribosyl)glycinamide + ADP + phosphate + H(+) [RHEA:17453]

Sub-pathway: 5-amino-1-(5-phospho-D-ribosyl)imidazole-4-carboxylate from 5-amino-1-(5-phospho-D-ribosyl)imidazole (carboxylase route)
Step 1 of 1: phosphoribosylaminoimidazole carboxylase (EC 4.1.1.21). Genes: ADE2 (PROQFM164_S05g000734, W6QLP2)
  5-amino-1-(5-phospho-D-ribosyl)imidazole-4-carboxylate + H(+) = 5-amino-1-(5-phospho-beta-D-ribosyl)imidazole + CO2 [RHEA:10792]

Sub-pathway: 5-amino-1-(5-phospho-D-ribosyl)imidazole-4-carboxamide from 5-amino-1-(5-phospho-D-ribosyl)imidazole-4-carboxylate
Step 2 of 2: adenylosuccinate lyase (EC 4.3.2.2). Genes: ADE13 (PROQFM164_S06g000071, W6QMA3)
  (2S)-2-[5-amino-1-(5-phospho-beta-D-ribosyl)imidazole-4-carboxamido]succinate = 5-amino-1-(5-phospho-beta-D-ribosyl)imidazole-4-carboxamide + fumarate [RHEA:23920]
  N(6)-(1,2-dicarboxyethyl)-AMP = fumarate + AMP [RHEA:16853]

Sub-pathway: IMP from 5-formamido-1-(5-phospho-D-ribosyl)imidazole-4-carboxamide
Step 1 of 1: IMP cyclohydrolase (EC 3.5.4.10); phosphoribosylaminoimidazolecarboxamide formyltransferase (EC 2.1.2.3). Genes: ADE17 (PROQFM164_S01g001608, W6QDZ8)
  IMP + H2O = 5-formamido-1-(5-phospho-D-ribosyl)imidazole-4-carboxamide [RHEA:18445]
  (6R)-10-formyltetrahydrofolate + 5-amino-1-(5-phospho-beta-D-ribosyl)imidazole-4-carboxamide = 5-formamido-1-(5-phospho-D-ribosyl)imidazole-4-carboxamide + (6S)-5,6,7,8-tetrahydrofolate [RHEA:22192]

Sub-pathway: N(1)-(5-phospho-D-ribosyl)glycinamide from 5-phospho-alpha-D-ribose 1-diphosphate
Step 1 of 2: amidophosphoribosyltransferase (EC 2.4.2.14). Genes: ADE4 (PROQFM164_S06g000336, W6QLQ8)
  5-phospho-beta-D-ribosylamine + L-glutamate + diphosphate = 5-phospho-alpha-D-ribose 1-diphosphate + L-glutamine + H2O [RHEA:14905]

Not placed at a step:
Other members. Genes: ADE1 (PROQFM164_S02g002444, W6Q6H4)
